Prephenate biosynthesis in Vibrio agarilyticus

Class: Metabolic intermediate biosynthesis. Proteins placed by automatic annotation (unreviewed entries).

Sub-pathway: prephenate from chorismate
Step 1 of 1: chorismate mutase (EC 5.4.99.5); prephenate dehydrogenase (EC 1.3.1.12). Genes: tyrA (HGP28_04865, A0A7X8TPG5)
  chorismate = prephenate [RHEA:13897]
  prephenate + NAD(+) = 3-(4-hydroxyphenyl)pyruvate + CO2 + NADH [RHEA:13869]
Step 1 of 1: chorismate mutase (EC 5.4.99.5); prephenate dehydratase (EC 4.2.1.51). Genes: pheA (HGP28_04835, A0A7X8YG58)
  chorismate = prephenate [RHEA:13897]
  prephenate + H(+) = 3-phenylpyruvate + CO2 + H2O [RHEA:21648]
